Organism: Capsicum annuum
Source: MapMan bin assignment (PLAZA 5.0)

Genes assigned to this bin (2):
- CAN.G1978.4
- CAN.G899.19

MapMan bin: Photosynthesis > CAM/C4 photosynthesis > NAD-dependent malate dehydrogenase
Identifier: 1.4.2
Parent bin: Photosynthesis > CAM/C4 photosynthesis
